Transport, Outer Membrane in Rhizobium flavum YW14
Subsystem of EMBL GEMs Rhizobium flavum YW14, a genome-scale metabolic model of Rhizobium flavum YW14. It holds 26 reactions and 3 genes.
The model file names no subsystems; reactions are grouped by the subsystem or pathway that their identifiers have in BiGG, VMH, KEGG or MetaCyc, so a group may be only a fragment of its pathway.

- 2-Dehydro-D-gluconate [extracellular space] <-> 2-Dehydro-D-gluconate [periplasm]. Ketogluconate transport via diffusion  extracellular to periplasm, no gene assigned.
- 3,4-Dihydroxy-trans-cinnamate [extracellular space] <-> 3,4-Dihydroxy-trans-cinnamate [periplasm]. DHCINM transport via diffusion  extracellular to periplasm, no gene assigned.
- 3-Methylbutanoic acid [extracellular space] <-> 3-Methylbutanoic acid [periplasm]. 3-methylbutanoic acid transport via diffusion (extracellular to periplasm), encoded by WP_052640548.1.
- Adenosine [extracellular space] <-> Adenosine [periplasm]. Adenosine transport via diffusion (extracellular to periplasm), no gene assigned.
- Arsenate [extracellular space] <-> Arsenate [periplasm]. Arsenate transporter (extracellular to periplasm), encoded by WP_052640548.1.
- Butanol [extracellular space] <-> Butanol [periplasm]. Butanol transport via diffusion (extracellular to periplasm), encoded by WP_052640548.1.
- Benzoate [extracellular space] <-> Benzoate [periplasm]. Benzoate transport via diffusion (extracellular to periplasm), encoded by WP_052640548.1.
- Catechol [extracellular space] <-> Catechol [periplasm]. Catechol transport via diffusion  extracellular to periplasm, no gene assigned.
- Coniferol [extracellular space] <-> Coniferol [periplasm]. Conyferyl alcohol transport via diffusion  extracellular to periplasm, no gene assigned.
- Chromate [extracellular space] <-> Chromate [periplasm]. Cromate transport via diffusion (extracellular to periplasm), encoded by WP_052640548.1.
- Dodecanoate (n-C12:0) [extracellular space] -> Dodecanoate (n-C12:0) [periplasm]. Fatty acid (dodecanoate) transport via facilitated irreversible diffusion (extracellular to periplasm), encoded by WP_077547296.1.
- Guanine [extracellular space] <-> Guanine [periplasm]. Guanine transport via diffusion (extracellular to periplasm), encoded by WP_052640548.1.
- Hexadecanoate (n-C16:0) [extracellular space] -> Hexadecanoate (n-C16:0) [periplasm]. Hexadecanoate transport via facilitated irreversible diffusion (extracellular to periplasm), encoded by WP_077547296.1.
- Hexadecenoate (n-C16:1) [extracellular space] -> Hexadecenoate (n-C16:1) [periplasm]. Hexadecenoate transport via facilitated irreversible diffusion (extracellular to periplasm), encoded by WP_077547296.1.
- 4-Hydroxyphenylacetate [extracellular space] <-> 4-Hydroxyphenylacetate [periplasm]. 4-hydroxyphenylacetate transport via diffusion (extracellular to periplasm), encoded by WP_077548949.1.
- Isobutyrate [extracellular space] <-> Isobutyrate [periplasm]. Isobutyrate transport via diffusion (extracellular to periplasm), encoded by WP_052640548.1.
- KDO(2)-lipid IV(A) [periplasm] -> KDO(2)-lipid IV(A) [extracellular space]. KDO(2)-lipid IV A transport via vector (periplasm to extracellular), no gene assigned.
- Octadecanoate (n-C18:0) [extracellular space] -> Octadecanoate (n-C18:0) [periplasm]. Octadecanoate transport via facilitated irreversible diffusion (extracellular to periplasm), encoded by WP_077547296.1.
- Octadecenoate (n-C18:1) [extracellular space] -> Octadecenoate (n-C18:1) [periplasm]. Octadecenoate (n-C18:1) transport via facilitated irreversible diffusion (extracellular to periplasm), encoded by WP_077547296.1.
- Oxalate [extracellular space] <-> Oxalate [periplasm]. Oxalate:Formate antiporter (extracellular to periplasm), encoded by WP_052640548.1.
- Trans 4 Hydroxycinnamate [extracellular space] <-> Trans 4 Hydroxycinnamate [periplasm]. T4HCINNM transport via diffusion  extracellular to periplasm, no gene assigned.
- Toluene [extracellular space] <-> Toluene [periplasm]. Toluene  outer membrane porin transport, encoded by WP_052640548.1.
- Tetradecanoate (n-C14:0) [extracellular space] -> Tetradecanoate (n-C14:0) [periplasm]. Tetradecanoate transport via facilitated irreversible diffusion (extracellular to periplasm), encoded by WP_077547296.1.
- Tetradecenoate (n-C14:1) [extracellular space] -> Tetradecenoate (n-C14:1) [periplasm]. Tetradecenoate transport via facilitated irreversible diffusion (extracellular to periplasm), encoded by WP_077547296.1.
- Uridine [extracellular space] <-> Uridine [periplasm]. Uridine transport via diffusion (extracellular to periplasm), no gene assigned.
- Vanillate [extracellular space] <-> Vanillate [periplasm]. Vanillate transport via diffusion  extracellular to periplasm, no gene assigned.